# Valine, leucine and isoleucine degradation - Halalkalibacter krulwichiae
KEGG pathway bkw00280
Organism: Halalkalibacter krulwichiae (Prokaryotes > Bacteria > Bacilli > Halalkalibacter)
Projected from a reference pathway through KEGG orthologs, so not all of it need apply to this organism.
Class: Metabolism > Amino acid metabolism

[Leucine degradation, leucine => acetoacetate + acetyl-CoA (module M00036, partly present)]
(1) L-Leucine <=> 4-Methyl-2-oxopentanoate. L-Leucine + 2-Oxoglutarate <=> 4-Methyl-2-oxopentanoate + L-Glutamate (R01090, EC 2.6.1.42). Catalysed by branched-chain amino acid aminotransferase: ilvE (BkAM31D_18305), ilvK (BkAM31D_13120).
(2) 4-Methyl-2-oxopentanoate + Enzyme N6-(lipoyl)lysine => [Dihydrolipoyllysine-residue (2-methylpropanoyl)transferase] S-(3-methylbutanoyl)dihydrolipoyllysine. 4-Methyl-2-oxopentanoate + Thiamin diphosphate <=> 3-Methyl-1-hydroxybutyl-ThPP + CO2 (R07601, EC 1.2.4.4). Catalysed by 2-oxoisovalerate dehydrogenase E1 component subunit alpha: bfmBAA (BkAM31D_16790); 2-oxoisovalerate dehydrogenase E1 component subunit beta: bfmBAB_2 (BkAM31D_16785). Then: 3-Methyl-1-hydroxybutyl-ThPP + Enzyme N6-(lipoyl)lysine <=> [Dihydrolipoyllysine-residue (2-methylpropanoyl)transferase] S-(3-methylbutanoyl)dihydrolipoyllysine + Thiamin diphosphate (R07602, EC 1.2.4.4). Catalysed by 2-oxoisovalerate dehydrogenase E1 component subunit alpha: bfmBAA; 2-oxoisovalerate dehydrogenase E1 component subunit beta: bfmBAB_2.
(3) [Dihydrolipoyllysine-residue (2-methylpropanoyl)transferase] S-(3-methylbutanoyl)dihydrolipoyllysine => 3-Methylbutanoyl-CoA + Enzyme N6-(dihydrolipoyl)lysine. 3-Methylbutanoyl-CoA + Enzyme N6-(dihydrolipoyl)lysine <=> CoA + [Dihydrolipoyllysine-residue (2-methylpropanoyl)transferase] S-(3-methylbutanoyl)dihydrolipoyllysine (R04097, EC 2.3.1.168). Catalysed by 2-oxoisovalerate dehydrogenase E2 component (dihydrolipoyl transacylase): pdhC_3 (BkAM31D_16780).
(4) Enzyme N6-(dihydrolipoyl)lysine => Enzyme N6-(lipoyl)lysine. Enzyme N6-(dihydrolipoyl)lysine + NAD+ <=> Enzyme N6-(lipoyl)lysine + NADH + H+ (R07618, EC 1.8.1.4). Catalysed by dihydrolipoyl dehydrogenase: pdhD_1 (BkAM31D_15650), lpd (BkAM31D_07550), pdhD_2 (BkAM31D_16795).
(5) From the product of step 3: 3-Methylbutanoyl-CoA => 3-Methylcrotonyl-CoA. 3-Methylbutanoyl-CoA + FAD <=> 3-Methylcrotonyl-CoA + FADH2 (R04095, EC 1.3.8.7). Catalysed by acyl-CoA dehydrogenase: BkAM31D_23465, BkAM31D_07570, acdA_2 (BkAM31D_08460).
(6) 3-Methylcrotonyl-CoA => 3-Methylglutaconyl-CoA. Reaction R04138. No gene is listed for this step.
(7) 3-Methylglutaconyl-CoA <=> (S)-3-Hydroxy-3-methylglutaryl-CoA. Reaction R02085. No gene is listed for this step.
(8) (S)-3-Hydroxy-3-methylglutaryl-CoA => Acetoacetate. (S)-3-Hydroxy-3-methylglutaryl-CoA <=> Acetyl-CoA + Acetoacetate (R01360, EC 4.1.3.4). Catalysed by hydroxymethylglutaryl-CoA lyase: yngG_2 (BkAM31D_15810), yngG_1 (BkAM31D_04330), yngG_3 (BkAM31D_23470).

[Propanoyl-CoA metabolism, propanoyl-CoA => succinyl-CoA (module M00741, partly present)]
(1) Propanoyl-CoA => (S)-Methylmalonyl-CoA. ATP + Propanoyl-CoA + HCO3- <=> ADP + Orthophosphate + (S)-Methylmalonyl-CoA (R01859, EC 6.4.1.3). Catalysed by propionyl-CoA carboxylase beta subunit: BkAM31D_17735.
(2) (S)-Methylmalonyl-CoA <=> (R)-Methylmalonyl-CoA. (R)-Methylmalonyl-CoA <=> (S)-Methylmalonyl-CoA (R02765, EC 5.1.99.1). Catalysed by methylmalonyl-CoA/ethylmalonyl-CoA epimerase: BkAM31D_05915.
(3) (R)-Methylmalonyl-CoA <=> Succinyl-CoA (R00833, EC 5.4.99.2). Catalysed by methylmalonyl-CoA mutase: mutB (BkAM31D_17725), scpA_2 (BkAM31D_17730).

[Further reactions]
* L-Leucine <=> 4-Methyl-2-oxopentanoate. L-Leucine + H2O + NAD+ <=> 4-Methyl-2-oxopentanoate + Ammonia + NADH + H+ (R01088, EC 1.4.1.9). Catalysed by leucine dehydrogenase: ldh (BkAM31D_16800).
* 3-Methyl-2-oxobutanoic acid + Thiamin diphosphate => 2-Methyl-1-hydroxypropyl-ThPP. 3-Methyl-2-oxobutanoic acid + Thiamin diphosphate <=> 2-Methyl-1-hydroxypropyl-ThPP + CO2 (R07599, EC 1.2.4.4). Catalysed by 2-oxoisovalerate dehydrogenase E1 component subunit alpha: bfmBAA; 2-oxoisovalerate dehydrogenase E1 component subunit beta: bfmBAB_2.
* 2-Methyl-1-hydroxypropyl-ThPP + Enzyme N6-(lipoyl)lysine <=> [Dihydrolipoyllysine-residue (2-methylpropanoyl)transferase] S-(2-methylpropanoyl)dihydrolipoyllysine + Thiamin diphosphate (R07600, EC 1.2.4.4). Catalysed by 2-oxoisovalerate dehydrogenase E1 component subunit alpha: bfmBAA; 2-oxoisovalerate dehydrogenase E1 component subunit beta: bfmBAB_2.
* (S)-3-Methyl-2-oxopentanoic acid + Thiamin diphosphate => 2-Methyl-1-hydroxybutyl-ThPP. (S)-3-Methyl-2-oxopentanoic acid + Thiamin diphosphate <=> 2-Methyl-1-hydroxybutyl-ThPP + CO2 (R07603, EC 1.2.4.4). Catalysed by 2-oxoisovalerate dehydrogenase E1 component subunit alpha: bfmBAA; 2-oxoisovalerate dehydrogenase E1 component subunit beta: bfmBAB_2.
* Enzyme N6-(lipoyl)lysine + 2-Methyl-1-hydroxybutyl-ThPP => [Dihydrolipoyllysine-residue (2-methylpropanoyl)transferase] S-(2-methylbutanoyl)dihydrolipoyllysine + Thiamin diphosphate. 2-Methyl-1-hydroxybutyl-ThPP + Enzyme N6-(lipoyl)lysine <=> [Dihydrolipoyllysine-residue (2-methylpropanoyl)transferase] S-(2-methylbutanoyl)dihydrolipoyllysine + Thiamin diphosphate (R07604, EC 1.2.4.4). Catalysed by 2-oxoisovalerate dehydrogenase E1 component subunit alpha: bfmBAA; 2-oxoisovalerate dehydrogenase E1 component subunit beta: bfmBAB_2.
* [Dihydrolipoyllysine-residue (2-methylpropanoyl)transferase] S-(2-methylbutanoyl)dihydrolipoyllysine => (S)-2-Methylbutanoyl-CoA + Enzyme N6-(dihydrolipoyl)lysine. (S)-2-Methylbutanoyl-CoA + Enzyme N6-(dihydrolipoyl)lysine <=> CoA + [Dihydrolipoyllysine-residue (2-methylpropanoyl)transferase] S-(2-methylbutanoyl)dihydrolipoyllysine (R03174, EC 2.3.1.168). Catalysed by 2-oxoisovalerate dehydrogenase E2 component (dihydrolipoyl transacylase): pdhC_3.
* (S)-2-Methylbutanoyl-CoA => 2-Methylbut-2-enoyl-CoA. (S)-2-Methylbutanoyl-CoA + Acceptor <=> 2-Methylbut-2-enoyl-CoA + Reduced acceptor (R03172, EC 1.3.8.1, 1.3.8.7). Catalysed by butyryl-CoA dehydrogenase: acdA_3 (BkAM31D_24650); acyl-CoA dehydrogenase: BkAM31D_23465, BkAM31D_07570, acdA_2.
* 2-Methylacetoacetyl-CoA => Propanoyl-CoA + Acetyl-CoA. Propanoyl-CoA + Acetyl-CoA <=> CoA + 2-Methylacetoacetyl-CoA (R00927, EC 2.3.1.16). Catalysed by acetyl-CoA acyltransferase: fadA (BkAM31D_20235).
* Acetyl-CoA <=> Acetoacetyl-CoA. 2 Acetyl-CoA <=> CoA + Acetoacetyl-CoA (R00238, EC 2.3.1.16, 2.3.1.9). Catalysed by acetyl-CoA C-acetyltransferase: mmgA (BkAM31D_24665), thlA_1 (BkAM31D_08975), thlA_3 (BkAM31D_23385), thlA_2 (BkAM31D_16410), BkAM31D_08730; acetyl-CoA acyltransferase: fadA.
* [Dihydrolipoyllysine-residue (2-methylpropanoyl)transferase] S-(2-methylpropanoyl)dihydrolipoyllysine => 2-Methylpropanoyl-CoA + Enzyme N6-(dihydrolipoyl)lysine. 2-Methylpropanoyl-CoA + Enzyme N6-(dihydrolipoyl)lysine <=> CoA + [Dihydrolipoyllysine-residue (2-methylpropanoyl)transferase] S-(2-methylpropanoyl)dihydrolipoyllysine (R02662, EC 2.3.1.168). Catalysed by 2-oxoisovalerate dehydrogenase E2 component (dihydrolipoyl transacylase): pdhC_3.
* 2-Methylpropanoyl-CoA => 2-Methylprop-2-enoyl-CoA. 2-Methylpropanoyl-CoA + Acceptor <=> 2-Methylprop-2-enoyl-CoA + Reduced acceptor (R02661, EC 1.3.8.1, 1.3.8.7). Catalysed by butyryl-CoA dehydrogenase: acdA_3; acyl-CoA dehydrogenase: BkAM31D_23465, BkAM31D_07570, acdA_2.
* (S)-Methylmalonate semialdehyde => Methylmalonate. (S)-Methylmalonate semialdehyde + NAD+ + H2O <=> Methylmalonate + NADH + H+ (R03869, EC 1.2.1.3). Catalysed by aldehyde dehydrogenase (NAD+): gbsA_2 (BkAM31D_08815).
* Acetoacetate <=> Acetoacetyl-CoA. Succinyl-CoA + Acetoacetate <=> Succinate + Acetoacetyl-CoA (R00410, EC 2.8.3.5). Catalysed by 3-oxoacid CoA-transferase subunit A: scoA_2 (BkAM31D_23395), scoA_1 (BkAM31D_16420); 3-oxoacid CoA-transferase subunit B: scoB_2 (BkAM31D_16415), scoB_3 (BkAM31D_23390).
* L-Valine <=> 3-Methyl-2-oxobutanoic acid. L-Valine + 2-Oxoglutarate <=> 3-Methyl-2-oxobutanoic acid + L-Glutamate (R01214, EC 2.6.1.42). Catalysed by branched-chain amino acid aminotransferase: ilvE, ilvK.
* L-Valine <=> 3-Methyl-2-oxobutanoic acid. L-Valine + H2O + NAD+ <=> 3-Methyl-2-oxobutanoic acid + Ammonia + NADH + H+ (R01434, EC 1.4.1.9). Catalysed by leucine dehydrogenase: ldh.
* L-Isoleucine <=> (S)-3-Methyl-2-oxopentanoic acid. L-Isoleucine + 2-Oxoglutarate <=> (S)-3-Methyl-2-oxopentanoic acid + L-Glutamate (R02199, EC 2.6.1.42). Catalysed by branched-chain amino acid aminotransferase: ilvE, ilvK.
